EIF5A hypusination in Pachyramphus minor

Class: Protein modification. Proteins placed by automatic annotation (unreviewed entries).

Member: deoxyhypusine monooxygenase (EC 1.14.99.29). Genes: Dohh (PACMIN_R07660, A0A7K5DQ00)
  [eIF5A protein]-deoxyhypusine + AH2 + O2 = [eIF5A protein]-hypusine + A + H2O [RHEA:14101]
